1,6-anhydro-N-acetylmuramate degradation in Teichococcus oryzae

Class: Amino-sugar metabolism. Proteins placed by automatic annotation (unreviewed entries).

Member: anhydro-N-acetylmuramic acid kinase (EC 2.7.1.170). Genes: anmK (F0Q34_05565, A0A5B2TNB3)
  1,6-anhydro-N-acetyl-beta-muramate + ATP + H2O = N-acetyl-D-muramate 6-phosphate + ADP + H(+) [RHEA:24952]
